L-methionine biosynthesis via de novo pathway in Thalassoglobus neptunius

Class: Amino-acid biosynthesis. Proteins placed by automatic annotation (unreviewed entries).

Sub-pathway: L-homoserine from L-aspartate
Step 1 of 3: aspartate kinase (EC 2.7.2.4). Genes: lysC (KOR42_10110, A0A5C5X4Y0)
  L-aspartate + ATP = 4-phospho-L-aspartate + ADP [RHEA:23776]
Step 2 of 3: aspartate-semialdehyde dehydrogenase (EC 1.2.1.11). Genes: asd (KOR42_05120, A0A5C5X1Z4)
  L-aspartate 4-semialdehyde + phosphate + NADP(+) = 4-phospho-L-aspartate + NADPH + H(+) [RHEA:24284]
Step 3 of 3: homoserine dehydrogenase (EC 1.1.1.3). Genes: hom (KOR42_37940, A0A5C5WGR3)
  L-homoserine + NADP(+) = L-aspartate 4-semialdehyde + NADPH + H(+) [RHEA:15761]

Sub-pathway: L-methionine from L-homocysteine (MetH route)
Step 1 of 1: methionine synthase (EC 2.1.1.13). Genes: metH (KOR42_14060, A0A5C5X4J5)
  (6S)-5-methyl-5,6,7,8-tetrahydrofolate + L-homocysteine = (6S)-5,6,7,8-tetrahydrofolate + L-methionine [RHEA:11172]

Sub-pathway: O-acetyl-L-homoserine from L-homoserine
Step 1 of 1: homoserine O-acetyltransferase (EC 2.3.1.31). Genes: metX (KOR42_38090, A0A5C5WH34)
  L-homoserine + acetyl-CoA = O-acetyl-L-homoserine + CoA [RHEA:13701]
